EMBL GEMs Desulfoluna spongiiphila AA1: genome-scale metabolic model of Desulfoluna spongiiphila AA1
Built automatically with CarveMe from the RefSeq genome (Machado et al. 2018, PMID 30192979).

The model has 1713 reactions, 1213 metabolites and 903 genes. Metabolites by compartment: cytosol 854, periplasm 204, extracellular space 155.
The model file names no subsystems; reactions are grouped by the subsystem or pathway that their identifiers have in BiGG, VMH, KEGG or MetaCyc, so a group may be only a fragment of its pathway.

Subsystems (reactions, genes):
- Exchange and demand reactions: 156, 0
- Glycerophospholipid metabolism: 148, 23
- Transport, Inner Membrane: 142, 88
- Cell Envelope Biosynthesis: 122, 48
- Cofactor and Prosthetic Group Biosynthesis: 111, 112
- Nucleotide Salvage Pathway: 83, 51
- Transport, Outer Membrane Porin: 78, 2
- Alternate Carbon Metabolism: 73, 75
- Transport: 71, 87
- Membrane Lipid Metabolism: 55, 28
- Lipopolysaccharide Biosynthesis / Recycling: 50, 25
- Inorganic Ion Transport and Metabolism: 40, 37
- Transport, extracellular: 39, 33
- Arginine and proline metabolism: 34, 33
- Murein Recycling: 31, 18
- Transport, Outer Membrane: 24, 11
- Reactions with no subsystem: 24, 22
- Purine and Pyrimidine Biosynthesis: 23, 28
- Tyrosine, Tryptophan, and Phenylalanine Metabolism: 23, 25
- Glycolysis / Gluconeogenesis: 19, 27
- Valine, leucine, and isoleucine metabolism: 18, 17
- Amino acids and related molecules: 16, 13
- Oxidative Phosphorylation: 16, 12
- PHAs Metabolism: 14, 2
- Vitamins and Cofactor Biosynthesis: 13, 13
- Folate Metabolism: 13, 13
- Energy Metabolism: 13, 23
- Amino Acid Metabolism: 12, 11
- Threonine and Lysine Metabolism: 12, 13
- Cysteine Metabolism: 11, 14
- Murein Biosynthesis: 11, 9
- Histidine metabolism: 10, 15
- Pyruvate metabolism: 9, 14
- Citric Acid Cycle: 9, 12
- Methionine Metabolism: 8, 11
- Alanine and Aspartate Metabolism: 8, 19
- Central Metabolism: 8, 16
- Glycine and Serine Metabolism: 8, 12
- Aromatic Compound degradation: 7, 3
- Lipids: 6, 4
- Lysine metabolism: 6, 4
- Pentose phosphate pathway: 6, 7
- 4 hydroxyphenylacetate catabolism: 5, 1
- Valine, leucine and isoleucine degradation: 5, 5
- Glutamate metabolism: 5, 8
- Nitrogen metabolism: 5, 5
- Anaplerotic Reactions: 5, 7
- NAD Metabolism: 5, 3
- Butanoate metabolism: 4, 4
- Nucleotides: 4, 2
- Methylglyoxal Metabolism: 4, 3
- Tyrosine metabolism: 3, 1
- Fatty Acid Degradation: 3, 5
- Nucleotides and nucleic acids: 3, 1
- Nucleotide Metabolism: 3, 4
- Membrane bioenergetics: 3, 2
- Pyrimidine metabolism: 3, 3
- Fatty acid activation: 3, 4
- Membrane Metabolism: 3, 1
- Carbohydrates and related molecules: 3, 1
- Glycine, serine, alanine, and threonine metabolism: 3, 3
- Mannan Metabolism: 3, 1
- TCA cycle: 3, 7
- Sulfur metabolism: 3, 2
- Thiamine metabolism: 2, 1
- Glycerolipid metabolism: 2, 2
- 1 2 Propanediol Catabolism: 2, 2
- Tryptophan metabolism: 2, 5
- ATP-driven transport: 2, 8
- Glycine, serine and threonine metabolism: 2, 1
- Alternate Carbon and Nitrogen source, Amines and Polyamines Metabolism: 2, 2
- Secondary transporters: 2, 1
- Folate biosynthesis: 2, 1
- Polyprenyl Metabolism: 2, 1
- Fructose and mannose metabolism: 2, 1
- Wood Ljungadhl Pathway: 2, 5
- Phosphate and sulfur: 2, 1
- Glyoxylate and dicarboxylate metabolism: 2, 1
- Biomass and maintenance functions: 2, 3
- Gluconeogenesis: 2, 1
- Benzoate degradation: 1, 0
- beta-Alanine metabolism: 1, 0
- Other Amino Acid Metabolism: 1, 1
- Transport, ABC system: 1, 4
- Purine metabolism: 1, 0
- Iron uptake and metabolism: 1, 0
- Respiratory chain: 1, 0
- One carbon pool by folate: 1, 2
- Citrate cycle (TCA cycle): 1, 1
- Channel-type facilitator: 1, 3
- Inositol phosphate metabolism: 1, 1
- Inositol Metabolism: 1, 1
- Propanoate metabolism: 1, 1
- Other: 1, 0
- Nitrite metabolism: 1, 1
- Putative Transporters: 1, 1
- Redox Metabolism: 1, 1
- SUCC transport: 1, 1
- Cofactor and Prosthetic Group Metabolism: 1, 4
- Aminosugar metabolism: 1, 2

Biomass reaction Biomass reaction: 0.000215957 10-Formyltetrahydrofolate + 0.497466 L-Alanine + 0.000215957 S-Adenosyl-L-methionine + 0.286451 L-Arginine + 0.233442 L-Asparagine + 0.233442 L-Aspartate + 52.4155 ATP + 0.00504062 Calcium + 0.00504062 Chloride + 0.000557809 Coenzyme A + 9.68419e-05 Co2+ + 0.129292 CTP + 0.000686609 Cu2+ + 0.0886878 L-Cysteine + 0.0253397 DATP + 0.0261638 DCTP + 0.0261638 DGTP + 0.0253397 DTTP + 0.000215957 Flavin adenine dinucleotide oxidized + 0.00650293 Fe2+ + 0.00756142 Fe3+ + 0.254849 L-Glutamine + 0.254849 L-Glutamate + 0.59329 Glycine + 0.208303 GTP + 47.0666 H2O + 0.0917461 L-Histidine + 0.281354 L-Isoleucine + 0.189029 Potassium + 0.436303 L-Leucine + 0.332324 L-Lysine + 0.148832 L-Methionine + 0.00840103 Magnesium + 0.000215957 5,10-Methylenetetrahydrofolate + 0.000669178 Mn2+ + 9.68419e-05 Menaquinol 8 + 0.00177318 Nicotinamide adenine dinucleotide + 0.000432883 Nicotinamide adenine dinucleotide phosphate + 0.179414 L-Phenylalanine + 0.214074 L-Proline + 0.000215957 Pyridoxal 5'-phosphate + 0.000215957 Riboflavin + 0.208977 L-Serine + 0.004201 Sulfate + 0.000215957 5,6,7,8-Tetrahydrofolate + 0.000215957 Thiamine diphosphate + 0.245675 L-Threonine + 0.0550478 L-Tryptophan + 0.133541 L-Tyrosine + 0.0968419 Undecaprenyl-diphospho-N-acetylmuramoyl-(N-acetylglucosamine)-L-ala-D-glu-meso-2,6-diaminopimeloyl-D-ala-D-ala + 0.139553 UTP + 0.409798 L-Valine + 0.000330231 Zinc => 52.2462 ADP + 52.2462 H+ + 52.242 Phosphate + 0.749462 Diphosphate